L-arginine biosynthesis in Ferrimicrobium acidiphilum DSM 19497

Class: Amino-acid biosynthesis. Proteins placed by automatic annotation (unreviewed entries).

Sub-pathway: N(2)-acetyl-L-ornithine from L-glutamate
Step 1 of 4: amino-acid N-acetyltransferase (EC 2.3.1.1); glutamate N-acetyltransferase (EC 2.3.1.35). Genes: argJ (FEAC_29380, A0A0D8FSV9)
  L-glutamate + acetyl-CoA = N-acetyl-L-glutamate + CoA + H(+) [RHEA:24292]
  N(2)-acetyl-L-ornithine + L-glutamate = N-acetyl-L-glutamate + L-ornithine [RHEA:15349]
Step 2 of 4: acetylglutamate kinase (EC 2.7.2.8). Genes: argB (FEAC_29370, A0A0D8FQB8)
  N-acetyl-L-glutamate + ATP = N-acetyl-L-glutamyl 5-phosphate + ADP [RHEA:14629]
Step 3 of 4: N-acetyl-gamma-glutamyl-phosphate reductase (EC 1.2.1.38). Genes: argC (FEAC_29390, A0A0D8FPY4)
  N-acetyl-L-glutamate 5-semialdehyde + phosphate + NADP(+) = N-acetyl-L-glutamyl 5-phosphate + NADPH + H(+) [RHEA:21588]

Sub-pathway: carbamoyl phosphate from bicarbonate
Step 1 of 1: carbamoyl-phosphate synthase (glutamine-hydrolyzing) (EC 6.3.5.5). Genes: carA (FEAC_19560, A0A0D8FTA4)
  hydrogencarbonate + L-glutamine + 2 ATP + H2O = carbamoyl phosphate + L-glutamate + 2 ADP + phosphate + 2 H(+) [RHEA:18633]
  L-glutamine + H2O = L-glutamate + NH4(+) [RHEA:15889]
Step 1 of 1: carbamoyl-phosphate synthase (glutamine-hydrolyzing) (EC 6.3.5.5); carbamoyl-phosphate synthase (ammonia) (EC 6.3.4.16). Genes: carB (FEAC_19550, A0A0D8FSU5)
  hydrogencarbonate + L-glutamine + 2 ATP + H2O = carbamoyl phosphate + L-glutamate + 2 ADP + phosphate + 2 H(+) [RHEA:18633]
  hydrogencarbonate + NH4(+) + 2 ATP = carbamoyl phosphate + 2 ADP + phosphate + 2 H(+) [RHEA:18029]

Sub-pathway: L-arginine from L-ornithine and carbamoyl phosphate
Step 2 of 3: argininosuccinate synthase (EC 6.3.4.5). Genes: argG (FEAC_29330, A0A0D8FSV4)
  L-citrulline + L-aspartate + ATP = 2-(N(omega)-L-arginino)succinate + AMP + diphosphate + H(+) [RHEA:10932]
Step 3 of 3: argininosuccinate lyase (EC 4.3.2.1). Genes: argH (FEAC_29320, A0A0D8FQB4)
  2-(N(omega)-L-arginino)succinate = fumarate + L-arginine [RHEA:24020]

Not placed at a step:
Other members. Genes: argR (FEAC_29340, A0A0D8FPX9)
